Protoheme biosynthesis in Rufibacter hautae

Class: Porphyrin-containing compound metabolism. Proteins placed by automatic annotation (unreviewed entries).

Sub-pathway: protoheme from protoporphyrin-IX
Step 1 of 1: protoporphyrin ferrochelatase (EC 4.98.1.1); coproporphyrin ferrochelatase (EC 4.99.1.9). Genes: hemH (FOA19_08720, A0A5B6TJ54)
  heme b + 2 H(+) = protoporphyrin IX + Fe(2+) [RHEA:22584]
  Fe-coproporphyrin III + 2 H(+) = coproporphyrin III + Fe(2+) [RHEA:49572]

Not placed at a step:
Member: coproporphyrinogen III oxidase (coproporphyrin-forming) (EC 1.3.3.15). Genes: hemG (FOA19_09185, A0A5B6TDX7)
  coproporphyrinogen III + 3 O2 = coproporphyrin III + 3 H2O2 [RHEA:43436]
